N(7)-methylguanine-tRNA biosynthesis in Pectinatus cerevisiiphilus

Class: tRNA modification. Proteins placed by automatic annotation (unreviewed entries).

Member: tRNA (guanine(46)-N(7))-methyltransferase (EC 2.1.1.33). Genes: trmB (EDC37_11254, A0A4R3K5B6)
  guanosine(46) in tRNA + S-adenosyl-L-methionine = N(7)-methylguanosine(46) in tRNA + S-adenosyl-L-homocysteine [RHEA:42708]
